Organism: Bos taurus
EC: 5.3.1.8

Reactions catalysed
Mannose 6-phosphate <=> Fructose 6-phosphate

Function
Involved in the synthesis of the GDP-mannose and dolichol-phosphate-mannose required for a number of critical mannosyl transfer reactions.

Enzyme or complex: Mannose-6-phosphate isomerase (MPI, UniProt Q3SZI0)